A KEGG organism pathway
Organism: Acidiphilium multivorum (Prokaryotes > Bacteria > Alphaproteobacteria > Acidiphilium)
Projected from a reference pathway through KEGG orthologs, so not all of it need apply to this organism.
Only part of this genome's gene assignments is listed here.

## Genes
* arcA (ACMV_19450): arginase [K01476; EC 3.5.3.1]
* ACMV_24280: putative lysine/ornithine decarboxylase [K01581; EC 4.1.1.17]

This pathway is Efferocytosis - Acidiphilium multivorum.
KEGG pathway amv04148
Class: Cellular Processes > Transport and catabolism
